Regulon: Aqcoe5G180800 targets
Species: Aquilegia coerulea
Database: PlantRegMap
Method: promoter scan with the factor's binding motif, no further support

Genes with the motif in their promoter (763):
Aqcoe7G313300, Aqcoe1G401000, Aqcoe2G255400, Aqcoe1G476500, Aqcoe3G430200, Aqcoe4G104100, Aqcoe7G224700, Aqcoe5G208300, Aqcoe5G230200, Aqcoe3G370400, Aqcoe2G221100, Aqcoe3G220200, Aqcoe6G294000, Aqcoe1G236900, Aqcoe2G051800, Aqcoe7G219700, Aqcoe4G120500, Aqcoe5G155300, Aqcoe2G257600, Aqcoe3G431300, Aqcoe2G425400, Aqcoe3G438300, Aqcoe1G322400, Aqcoe2G299600, Aqcoe4G128800,
Aqcoe7G403100, Aqcoe2G336000, Aqcoe2G435500, Aqcoe1G501500, Aqcoe7G017000, Aqcoe5G374700, Aqcoe1G170400, Aqcoe2G283200, Aqcoe5G002700, Aqcoe1G289000, Aqcoe7G043400, Aqcoe1G437600, Aqcoe7G429400, Aqcoe3G256200, Aqcoe1G247000, Aqcoe5G250500, Aqcoe6G244100, Aqcoe7G288100, Aqcoe1G307200, Aqcoe7G229200, Aqcoe3G364800, Aqcoe1G375100, Aqcoe2G283700, Aqcoe1G220700, Aqcoe3G404800,
Aqcoe2G295100, Aqcoe4G082000, Aqcoe3G242600, Aqcoe5G354000, Aqcoe7G419300, Aqcoe5G227000, Aqcoe2G098900, Aqcoe5G296600, Aqcoe6G122200, Aqcoe7G266200, Aqcoe5G398500, Aqcoe3G229700, Aqcoe7G089100, Aqcoe3G428200, Aqcoe3G125600, Aqcoe7G369400, Aqcoe5G150000, Aqcoe4G003600, Aqcoe3G143100, Aqcoe6G069400, Aqcoe5G466400, Aqcoe7G339600, Aqcoe7G432900, Aqcoe6G055500, Aqcoe3G163600,
Aqcoe3G298700, Aqcoe3G085400, Aqcoe1G452000, Aqcoe6G129400, Aqcoe7G403200, Aqcoe3G351200, Aqcoe7G052700, Aqcoe3G422200, Aqcoe6G242000, Aqcoe6G025200, Aqcoe2G377000, Aqcoe3G223900, Aqcoe6G075200, Aqcoe3G404100, Aqcoe7G001600, Aqcoe5G056600, Aqcoe7G150300, Aqcoe5G289600, Aqcoe2G436100, Aqcoe4G204100, Aqcoe3G028800, Aqcoe2G399700, Aqcoe1G189300, Aqcoe3G216700, Aqcoe7G269600,
Aqcoe3G426000, Aqcoe3G341900, Aqcoe6G146700, Aqcoe7G200600, Aqcoe5G290000, Aqcoe5G418600, Aqcoe7G326300, Aqcoe4G215200, Aqcoe7G005400, Aqcoe5G289500, Aqcoe7G199700, Aqcoe6G284800, Aqcoe1G393300, Aqcoe4G074100, Aqcoe6G238400, Aqcoe7G184200, Aqcoe5G043200, Aqcoe6G229300, Aqcoe5G457300, Aqcoe3G220000, Aqcoe1G477000, Aqcoe3G209600, Aqcoe2G297800, Aqcoe1G347100, Aqcoe5G299200,
Aqcoe1G152100, Aqcoe4G246600, Aqcoe2G382200, Aqcoe4G017300, Aqcoe6G141600, Aqcoe1G394500, Aqcoe3G434200, Aqcoe5G453100, Aqcoe1G396200, Aqcoe3G100000, Aqcoe2G195100, Aqcoe7G126700, Aqcoe7G100900, Aqcoe4G196200, Aqcoe3G134500, Aqcoe3G220500, Aqcoe2G002700, Aqcoe0153s0002, Aqcoe6G025300, Aqcoe2G078700, Aqcoe7G368300, Aqcoe5G158000, Aqcoe2G052100, Aqcoe2G215800, Aqcoe3G032200,
Aqcoe1G201500, Aqcoe3G084000, Aqcoe6G157300, Aqcoe1G029500, Aqcoe7G084400, Aqcoe3G439800, Aqcoe2G246200, Aqcoe1G419500, Aqcoe6G263200, Aqcoe2G258400, Aqcoe6G117700, Aqcoe6G189300, Aqcoe2G155800, Aqcoe5G160400, Aqcoe1G022700, Aqcoe5G090600, Aqcoe6G032000, Aqcoe2G141300, Aqcoe1G316700, Aqcoe3G358400, Aqcoe5G265900, Aqcoe2G151400, Aqcoe3G140700, Aqcoe6G206000, Aqcoe2G107800,
Aqcoe3G388100, Aqcoe5G078900, Aqcoe6G111300, Aqcoe1G252900, Aqcoe3G266200, Aqcoe3G350400, Aqcoe7G206100, Aqcoe1G010800, Aqcoe2G155400, Aqcoe6G296000, Aqcoe3G349100, Aqcoe4G161800, Aqcoe7G211700, Aqcoe3G236400, Aqcoe1G029600, Aqcoe4G142900, Aqcoe1G395500, Aqcoe1G203500, Aqcoe6G100800, Aqcoe6G142500, Aqcoe5G371100, Aqcoe7G219800, Aqcoe5G415900, Aqcoe7G322200, Aqcoe7G200200,
Aqcoe7G367000, Aqcoe7G300500, Aqcoe1G110100, Aqcoe5G371000, Aqcoe1G245800, Aqcoe0020s0002, Aqcoe1G460700, Aqcoe7G202400, Aqcoe4G189500, Aqcoe7G003800, Aqcoe1G280000, Aqcoe7G419200, Aqcoe6G203300, Aqcoe5G377700, Aqcoe5G075000, Aqcoe7G277300, Aqcoe1G310000, Aqcoe0075s0002, Aqcoe4G084200, Aqcoe5G455000, Aqcoe6G244000, Aqcoe3G349200, Aqcoe2G193000, Aqcoe1G154900, Aqcoe5G037300,
Aqcoe5G066500, Aqcoe3G024500, Aqcoe2G340100, Aqcoe3G250300, Aqcoe2G234400, Aqcoe7G355500, Aqcoe1G169400, Aqcoe5G100900, Aqcoe6G297200, Aqcoe7G105500, Aqcoe2G377100, Aqcoe4G247600, Aqcoe3G351500, Aqcoe1G052900, Aqcoe2G242300, Aqcoe7G290100, Aqcoe2G147600, Aqcoe5G362200, Aqcoe2G410900, Aqcoe4G078700, Aqcoe6G192900, Aqcoe2G376500, Aqcoe5G134900, Aqcoe1G278600, Aqcoe1G324100,
Aqcoe6G022800, Aqcoe2G075500, Aqcoe5G147200, Aqcoe3G202800, Aqcoe5G225300, Aqcoe7G105700, Aqcoe1G169200, Aqcoe5G400300, Aqcoe5G067000, Aqcoe1G080000, Aqcoe5G464400, Aqcoe4G257200, Aqcoe2G226100, Aqcoe4G048200, Aqcoe2G006900, Aqcoe2G340300, Aqcoe3G359400, Aqcoe4G097000, Aqcoe6G206700, Aqcoe6G189000, Aqcoe1G084400, Aqcoe4G123100, Aqcoe3G154800, Aqcoe2G060100, Aqcoe7G228200,
Aqcoe7G316800, Aqcoe7G391500, Aqcoe5G401600, Aqcoe1G165600, Aqcoe7G118500, Aqcoe1G049800, Aqcoe2G348400, Aqcoe5G259900, Aqcoe7G145100, Aqcoe6G133000, Aqcoe5G416000, Aqcoe7G386700, Aqcoe6G154500, Aqcoe2G102000, Aqcoe7G156300, Aqcoe4G190500, Aqcoe5G208400, Aqcoe7G049400, Aqcoe2G050300, Aqcoe5G096900, Aqcoe3G353300, Aqcoe3G320200, Aqcoe2G189800, Aqcoe4G192600, Aqcoe1G062000,
Aqcoe1G394600, Aqcoe7G144200, Aqcoe3G190300, Aqcoe2G242500, Aqcoe6G049100, Aqcoe6G117800, Aqcoe2G001100, Aqcoe5G457000, Aqcoe5G105700, Aqcoe3G134800, Aqcoe2G422300, Aqcoe6G309200, Aqcoe3G212200, Aqcoe2G109800, Aqcoe5G201300, Aqcoe7G251400, Aqcoe3G320000, Aqcoe2G002500, Aqcoe5G262900, Aqcoe3G342800, Aqcoe7G351700, Aqcoe2G415800, Aqcoe3G394600, Aqcoe5G198800, Aqcoe5G252900,
Aqcoe2G100300, Aqcoe5G042900, Aqcoe3G308900, Aqcoe6G300100, Aqcoe2G427300, Aqcoe3G139500, Aqcoe4G154300, Aqcoe4G106100, Aqcoe3G173800, Aqcoe2G311000, Aqcoe7G232600, Aqcoe4G255200, Aqcoe7G318900, Aqcoe5G240800, Aqcoe6G052000, Aqcoe3G403600, Aqcoe2G079200, Aqcoe4G152000, Aqcoe5G055900, Aqcoe2G117100, Aqcoe2G020300, Aqcoe4G099000, Aqcoe3G295300, Aqcoe3G390700, Aqcoe1G491000,
Aqcoe7G369300, Aqcoe2G052200, Aqcoe5G126300, Aqcoe5G039200, Aqcoe3G028600, Aqcoe5G200100, Aqcoe3G412000, Aqcoe2G390100, Aqcoe7G045900, Aqcoe5G056000, Aqcoe7G127400, Aqcoe4G142600, Aqcoe1G146800, Aqcoe7G126600, Aqcoe5G397700, Aqcoe5G172200, Aqcoe3G088900, Aqcoe5G084000, Aqcoe7G068000, Aqcoe4G224200, Aqcoe1G298400, Aqcoe3G081700, Aqcoe2G119800, Aqcoe2G042200, Aqcoe3G063500,
Aqcoe7G208700, Aqcoe4G059700, Aqcoe7G289700, Aqcoe7G342000, Aqcoe7G188000, Aqcoe1G208000, Aqcoe4G162900, Aqcoe3G117500, Aqcoe4G060100, Aqcoe1G339800, Aqcoe6G160700, Aqcoe5G183800, Aqcoe6G251500, Aqcoe1G201400, Aqcoe3G246300, Aqcoe4G302800, Aqcoe6G016300, Aqcoe7G103100, Aqcoe1G036400, Aqcoe1G249000, Aqcoe5G128000, Aqcoe6G126900, Aqcoe7G037100, Aqcoe5G092700, Aqcoe3G261800,
Aqcoe1G067800, Aqcoe3G071800, Aqcoe3G224000, Aqcoe1G058900, Aqcoe6G222400, Aqcoe6G262100, Aqcoe2G011100, Aqcoe3G187000, Aqcoe4G107800, Aqcoe7G342100, Aqcoe2G038300, Aqcoe1G484300, Aqcoe6G254800, Aqcoe2G341300, Aqcoe7G049300, Aqcoe1G100200, Aqcoe3G433300, Aqcoe3G243500, Aqcoe7G083200, Aqcoe7G423100, Aqcoe4G017200, Aqcoe1G210200, Aqcoe2G353300, Aqcoe7G166000, Aqcoe3G355600,
Aqcoe7G221700, Aqcoe2G427400, Aqcoe7G397900, Aqcoe2G018200, Aqcoe3G205800, Aqcoe4G064100, Aqcoe5G131900, Aqcoe2G408400, Aqcoe1G461600, Aqcoe5G134800, Aqcoe4G081700, Aqcoe3G425200, Aqcoe2G039500, Aqcoe5G189000, Aqcoe3G414000, Aqcoe2G252700, Aqcoe2G155900, Aqcoe2G165300, Aqcoe3G361500, Aqcoe5G157000, Aqcoe3G027600, Aqcoe5G057300, Aqcoe5G149100, Aqcoe4G077000, Aqcoe2G234100,
Aqcoe4G025300, Aqcoe7G115500, Aqcoe3G151300, Aqcoe6G155300, Aqcoe3G438400, Aqcoe5G450000, Aqcoe3G381800, Aqcoe5G078000, Aqcoe5G034100, Aqcoe3G217100, Aqcoe2G057000, Aqcoe4G206800, Aqcoe2G124000, Aqcoe7G424600, Aqcoe5G448200, Aqcoe6G296200, Aqcoe2G199800, Aqcoe4G051400, Aqcoe1G020400, Aqcoe3G370500, Aqcoe7G365200, Aqcoe2G256100, Aqcoe2G319700, Aqcoe3G228700, Aqcoe7G031100,
Aqcoe3G364000, Aqcoe7G327300, Aqcoe2G321100, Aqcoe4G153000, Aqcoe3G280600, Aqcoe7G173400, Aqcoe1G090900, Aqcoe2G242600, Aqcoe3G016800, Aqcoe2G390200, Aqcoe5G191200, Aqcoe5G099000, Aqcoe1G471900, Aqcoe4G143300, Aqcoe7G193100, Aqcoe2G342000, Aqcoe7G430200, Aqcoe5G161400, Aqcoe7G174100, Aqcoe0091s0001, Aqcoe5G287200, Aqcoe5G372600, Aqcoe7G422500, Aqcoe2G164600, Aqcoe2G270400,
Aqcoe1G233200, Aqcoe7G231100, Aqcoe4G029200, Aqcoe1G061600, Aqcoe6G251600, Aqcoe7G226900, Aqcoe5G474600, Aqcoe7G211200, Aqcoe5G078100, Aqcoe1G402900, Aqcoe2G164100, Aqcoe7G057500, Aqcoe6G167800, Aqcoe1G397600, Aqcoe1G088500, Aqcoe7G096200, Aqcoe5G380200, Aqcoe6G263400, Aqcoe7G438500, Aqcoe1G503900, Aqcoe6G224500, Aqcoe3G320100, Aqcoe6G031200, Aqcoe6G298700, Aqcoe6G220100,
Aqcoe0084s0002, Aqcoe1G318800, Aqcoe1G249800, Aqcoe1G119800, Aqcoe6G185900, Aqcoe3G152700, Aqcoe3G326400, Aqcoe2G176200, Aqcoe6G219600, Aqcoe6G226100, Aqcoe3G186200, Aqcoe4G197100, Aqcoe4G024600, Aqcoe7G160100, Aqcoe5G257400, Aqcoe5G412800, Aqcoe4G167700, Aqcoe5G275600, Aqcoe4G216100, Aqcoe3G122400, Aqcoe1G321500, Aqcoe5G266900, Aqcoe3G263200, Aqcoe7G101000, Aqcoe7G279800,
Aqcoe6G054500, Aqcoe5G397200, Aqcoe3G266700, Aqcoe4G258900, Aqcoe6G120300, Aqcoe7G138800, Aqcoe4G111900, Aqcoe1G148400, Aqcoe4G051300, Aqcoe6G156700, Aqcoe1G291900, Aqcoe7G359800, Aqcoe3G128900, Aqcoe1G287400, Aqcoe5G337700, Aqcoe7G105600, Aqcoe6G249600, Aqcoe1G032400, Aqcoe5G387400, Aqcoe3G375300, Aqcoe5G038800, Aqcoe5G122900, Aqcoe6G309300, Aqcoe2G173200, Aqcoe2G046400,
Aqcoe3G220300, Aqcoe6G138000, Aqcoe3G406800, Aqcoe5G064000, Aqcoe7G414600, Aqcoe1G261400, Aqcoe1G018000, Aqcoe1G306700, Aqcoe7G091600, Aqcoe4G096700, Aqcoe6G076100, Aqcoe6G285600, Aqcoe5G051900, Aqcoe2G049500, Aqcoe5G292200, Aqcoe2G253200, Aqcoe5G278100, Aqcoe0444s0001, Aqcoe0541s0001, Aqcoe5G454900, Aqcoe3G218700, Aqcoe3G009800, Aqcoe3G165300, Aqcoe6G302600, Aqcoe2G376600,
Aqcoe3G268100, Aqcoe1G428100, Aqcoe6G165900, Aqcoe5G032200, Aqcoe2G163400, Aqcoe3G150500, Aqcoe1G487700, Aqcoe5G465300, Aqcoe7G246900, Aqcoe1G291600, Aqcoe7G362200, Aqcoe7G359300, Aqcoe1G114100, Aqcoe2G120000, Aqcoe5G398200, Aqcoe1G401800, Aqcoe6G190800, Aqcoe3G337500, Aqcoe2G151200, Aqcoe3G339300, Aqcoe7G036300, Aqcoe7G109100, Aqcoe3G219700, Aqcoe2G200100, Aqcoe6G313700,
Aqcoe4G137700, Aqcoe1G219100, Aqcoe5G197900, Aqcoe2G375700, Aqcoe5G339000, Aqcoe2G031400, Aqcoe2G166100, Aqcoe5G403500, Aqcoe2G323300, Aqcoe7G019800, Aqcoe1G290400, Aqcoe7G431300, Aqcoe1G197000, Aqcoe5G331700, Aqcoe5G323400, Aqcoe0071s0001, Aqcoe6G150000, Aqcoe1G233100, Aqcoe2G397300, Aqcoe1G020100, Aqcoe2G270300, Aqcoe7G426800, Aqcoe7G282700, Aqcoe2G414900, Aqcoe4G192700,
Aqcoe1G359800, Aqcoe5G053700, Aqcoe7G119600, Aqcoe5G195600, Aqcoe5G269000, Aqcoe1G478100, Aqcoe3G270200, Aqcoe2G287300, Aqcoe3G119300, Aqcoe5G164100, Aqcoe2G176100, Aqcoe6G115500, Aqcoe7G250300, Aqcoe7G381100, Aqcoe2G060300, Aqcoe1G373900, Aqcoe2G018100, Aqcoe2G177800, Aqcoe1G000300, Aqcoe5G466700, Aqcoe3G011000, Aqcoe1G068400, Aqcoe4G219900, Aqcoe6G168700, Aqcoe1G137200,
Aqcoe4G104200, Aqcoe1G210400, Aqcoe2G210400, Aqcoe4G128500, Aqcoe5G053900, Aqcoe4G179100, Aqcoe4G055100, Aqcoe7G238800, Aqcoe5G399600, Aqcoe5G241200, Aqcoe7G271500, Aqcoe2G019400, Aqcoe3G256100, Aqcoe3G318300, Aqcoe2G063800, Aqcoe0018s0008, Aqcoe5G289400, Aqcoe3G294500, Aqcoe4G226200, Aqcoe7G233100, Aqcoe5G146200, Aqcoe2G175400, Aqcoe5G406800, Aqcoe4G199300, Aqcoe6G129300,
Aqcoe3G309600, Aqcoe5G369200, Aqcoe3G371900, Aqcoe1G470500, Aqcoe2G146600, Aqcoe7G327200, Aqcoe6G035900, Aqcoe3G032000, Aqcoe3G401800, Aqcoe6G126800, Aqcoe6G213300, Aqcoe4G170100, Aqcoe1G150100, Aqcoe2G144700, Aqcoe3G364200, Aqcoe2G017200, Aqcoe4G242900, Aqcoe6G090300, Aqcoe2G181700, Aqcoe1G098100, Aqcoe7G352200, Aqcoe1G393800, Aqcoe6G211700, Aqcoe5G073300, Aqcoe5G244800,
Aqcoe2G258500, Aqcoe5G136300, Aqcoe4G197400, Aqcoe7G000500, Aqcoe4G253100, Aqcoe5G083800, Aqcoe1G241000, Aqcoe6G213900, Aqcoe5G115800, Aqcoe2G259900, Aqcoe2G307900, Aqcoe3G270300, Aqcoe5G041000, Aqcoe6G260500, Aqcoe3G358000, Aqcoe6G265000, Aqcoe7G174400, Aqcoe2G177000, Aqcoe1G338500, Aqcoe4G103800, Aqcoe5G125800, Aqcoe3G435000, Aqcoe5G027100, Aqcoe2G057800, Aqcoe6G257700,
Aqcoe3G351600, Aqcoe6G317500, Aqcoe7G064300, Aqcoe3G170500, Aqcoe1G158900, Aqcoe5G040900, Aqcoe5G231000, Aqcoe2G318000, Aqcoe7G265500, Aqcoe2G378100, Aqcoe7G423300, Aqcoe3G089000, Aqcoe7G253900
